Phosphatidylinositol phosphate biosynthesis in Rhodococcus equi 103S

Class: Phospholipid metabolism. Proteins placed by automatic annotation (unreviewed entries).

Member. Genes: REQ_20770 (A0A3S5Y6H8)
  a CDP-1,2-diacyl-sn-glycerol + 1D-myo-inositol 3-phosphate = a 1,2-diacyl-sn-glycero-3-phospho-(1D-myo-inositol-3-phosphate) + CMP + H(+) [RHEA:60504]
  1,2-di-(9Z-octadecenoyl)-sn-glycero-3-cytidine-5'-diphosphate + 1D-myo-inositol 3-phosphate = 1,2-di-(9Z-octadecenoyl)-sn-glycero-3-phospho-(1D-myo-inositol-3-phosphate) + CMP + H(+) [RHEA:61216]
